Organism: Solanum tuberosum
Source: MapMan bin assignment (PLAZA 5.0)

Genes assigned to this bin (1):
- LOC102604367 (ATP-dependent Clp protease proteolytic subunit-related protein 2, chloroplastic)

MapMan bin: Protein homeostasis > proteolysis > serine-type peptidase activities > mitochondrion Clp-type protease complex > proteolytic component ClpP2
Identifier: 19.4.2.8.1
Parent bin: Protein homeostasis > proteolysis > serine-type peptidase activities > mitochondrion Clp-type protease complex
